Organism: Rhizopogon vinicolor AM-OR11-026. Proteins placed by automatic annotation (unreviewed entries).

Sub-pathway: 2-oxobutanoate from L-threonine
Step 1 of 1: threonine ammonia-lyase (EC 4.3.1.19). Genes: K503DRAFT_849224 (A0A1B7N5A1)
  L-threonine = 2-oxobutanoate + NH4(+) [RHEA:22108]

Sub-pathway: L-isoleucine from 2-oxobutanoate
Step 1 of 4: acetolactate synthase (EC 2.2.1.6). Genes: K503DRAFT_727030 (A0A1B7MIG4), K503DRAFT_115077 (A0A1B7N2H2)
  2 pyruvate + H(+) = (2S)-2-acetolactate + CO2 [RHEA:25249]
Step 2 of 4: ketol-acid reductoisomerase (NADP(+)) (EC 1.1.1.86); ketol-acid reductoisomerase [NAD(P)(+)] (EC 1.1.1.383). Genes: K503DRAFT_851588 (A0A1B7MPK1)
  (2R)-2,3-dihydroxy-3-methylbutanoate + NADP(+) = (2S)-2-acetolactate + NADPH + H(+) [RHEA:22068]
  (2R,3R)-2,3-dihydroxy-3-methylpentanoate + NADP(+) = (S)-2-ethyl-2-hydroxy-3-oxobutanoate + NADPH + H(+) [RHEA:13493]
Step 3 of 4: dihydroxy-acid dehydratase (EC 4.2.1.9). Genes: K503DRAFT_847549 (A0A1B7NDD5)
  (2R)-2,3-dihydroxy-3-methylbutanoate = 3-methyl-2-oxobutanoate + H2O [RHEA:24809]
  (2R,3R)-2,3-dihydroxy-3-methylpentanoate = (S)-3-methyl-2-oxopentanoate + H2O [RHEA:27694]
Step 3 of 4: dihydroxy-acid dehydratase (EC 4.2.1.9). Genes: K503DRAFT_869646 (A0A1B7ML38)
  (2R,3R)-2,3-dihydroxy-3-methylpentanoate = (S)-3-methyl-2-oxopentanoate + H2O [RHEA:27694]
  (2R)-2,3-dihydroxy-3-methylbutanoate = 3-methyl-2-oxobutanoate + H2O [RHEA:24809]

Not placed at a step:
Other members. Genes: K503DRAFT_746604 (A0A1B7MQT0), K503DRAFT_846697 (A0A1B7NH96)

Pathway: L-isoleucine biosynthesis (amino-acid biosynthesis) in Rhizopogon vinicolor AM-OR11-026.
